L-phenylalanine biosynthesis in Citreimonas salinaria

Class: Amino-acid biosynthesis. Proteins placed by automatic annotation (unreviewed entries).

Sub-pathway: phenylpyruvate from prephenate
Step 1 of 1: prephenate dehydratase (EC 4.2.1.51). Genes: SAMN05444340_10798 (A0A1H3JKE9)
  prephenate + H(+) = 3-phenylpyruvate + CO2 + H2O [RHEA:21648]
